One subsystem of Gut microbiome atlas model msp_0953, a genome-scale metabolic model of unclassified Gemmiger (metagenomic species pangenome msp_0953): 10 reactions.
The model file names no subsystems; reactions are grouped by the subsystem or pathway that their identifiers have in BiGG, VMH, KEGG or MetaCyc, so a group may be only a fragment of its pathway.

reaction | equation | compartment | EC | gene rule | PMID
5,10-methylenetetrahydrofolate:NADP+ oxidoreductase | NADP + 5-10-Methylenetetrahydrofolate ⇌ NADPH + 5-10-Methenyltetrahydrofolate | cytosol | 1.5.1.5 | - | -
5,10-Methenyltetrahydrofolate 5-hydrolase(decyclizing) | H2O + 5-10-Methenyltetrahydrofolate ⇌ H+ + 10-Formyltetrahydrofolate | cytosol | 3.5.4.9, 6.3.4.3 | - | -
10-Formyltetrahydrofolate:L-methionyl-tRNA N-formyltransferase | 10-Formyltetrahydrofolate + L-Methionyl-tRNA → H+ + Tetrahydrofolate + N-Formylmethionyl-tRNA | cytosol | 2.1.2.9 | - | -
Formate:tetrahydrofolate ligase (ADP-forming) | ATP + Formate + Tetrahydrofolate → ADP + Phosphate + 10-Formyltetrahydrofolate | cytosol | 3.5.4.9, 6.3.4.3 | - | -
5,6,7,8-Tetrahydrofolate:NAD+ oxidoreductase | 2 NAD + Tetrahydrofolate ⇌ 2 NADH + 2 H+ + Folate | cytosol | 1.5.1.3 | - | -
rxn03005 | H2O + 5-10-Methenyltetrahydrofolate + GAR → 2 H+ + Tetrahydrofolate + N-Formyl-GAR | cytosol | 2.1.2.2 | - | -
5-methyltetrahydrofolate:NADP+ oxidoreductase | NADPH + H+ + 5-10-Methylenetetrahydrofolate → NADP + 5-Methyltetrahydrofolate | cytosol | 1.5.1.20, 1.7.99.5 | - | -
5-Formiminotetrahydrofolate ammonia-lyase (cyclizing) | 2 H+ + 5-Formiminotetrahydrofolate → NH3 + 5-10-Methenyltetrahydrofolate | cytosol | 4.3.1.4 | - | -
5-Formyltetrahydrofolate:L-glutamate N-formiminotransferase | L-Glutamate + 5-Formyltetrahydrofolate → H+ + Tetrahydrofolate + N-Formyl-L-glutamate | cytosol | 2.1.2.5 | - | -
5-methyltetrahydrofolate:NAD+ oxidoreductase | NADH + H+ + 5-10-Methylenetetrahydrofolate → NAD + 5-Methyltetrahydrofolate | cytosol | 1.5.1.20 | - | -

Subsystem: One carbon pool by folate